One subsystem of phaeogem Chrysoparadoxa australica, a genome-scale metabolic model of Chrysoparadoxa australica: 4 reactions and 16 genes.

1. very-long-chain 3-hydroxyacyl-CoA dehydratase
   a very-long-chain (3R)-3-hydroxyacyl-CoA => a very-long-chain (2E)-2-enoyl-CoA + H2O  (cytosol)
   Genes: (C_australica_Contig_131_1_3) or (C_australica_Contig_599_16_2)

2. very-long-chain enoyl-CoA reductase
   a very-long-chain (2E)-2-enoyl-CoA + NADPH + H+ => a very-long-chain 2,3,4-saturated fatty acyl CoA + NADP+  (cytosol)
   Genes: (C_australica_Contig_1108_3_1) or (C_australica_Contig_1029_4_5)

3. very-long-chain 3-ketoacyl-CoA synthase
   malonyl-CoA + a very-long-chain 2,3,4-saturated fatty acyl CoA => a very-long-chain oxoacyl-CoA + CO2 + CoA  (cytosol)
   Genes: (C_australica_Contig_874_7_2) or (C_australica_Contig_237_16_1) or (C_australica_Contig_732_1_3) or (C_australica_Contig_120_13_13) or (C_australica_Contig_1558_3_1) or (C_australica_Contig_603_9_1)

4. 3-oxo-behenoyl-CoA reductase
   a very-long-chain oxoacyl-CoA + NADPH + H+ => a very-long-chain (3R)-3-hydroxyacyl-CoA + NADP+  (cytosol)
   Genes: (C_australica_Contig_463_2_4) or (C_australica_Contig_2192_1_1) or (C_australica_Contig_1716_3_3) or (C_australica_Contig_227_12_1) or (C_australica_Contig_29_5_3) or (C_australica_Contig_3677_2_1)

Genes: C_australica_Contig_131_1_3, C_australica_Contig_599_16_2, C_australica_Contig_874_7_2, C_australica_Contig_237_16_1, C_australica_Contig_732_1_3, C_australica_Contig_120_13_13, C_australica_Contig_1558_3_1, C_australica_Contig_603_9_1, C_australica_Contig_463_2_4, C_australica_Contig_2192_1_1, C_australica_Contig_1716_3_3, C_australica_Contig_227_12_1, C_australica_Contig_29_5_3, C_australica_Contig_3677_2_1, C_australica_Contig_1108_3_1, C_australica_Contig_1029_4_5

Subsystem: very long chain fatty acid biosynthesis I